Porphyrin metabolism - Stenotrophomonas muris
KEGG pathway smud00860
Organism: Stenotrophomonas muris (Prokaryotes > Bacteria > other Gammaproteobacteria > Stenotrophomonas)
Derived from the reference map by orthology, which does not show that the pathway is active here.
Only part of this genome's gene assignments is listed here.
Class: Metabolism > Metabolism of cofactors and vitamins

## Heme biosynthesis, plants and bacteria, glutamate => heme (module M00121, partly present)
1) L-Glutamate => L-Glutamyl-tRNA(Glu). tRNA(Glu) + L-Glutamate + ATP <=> L-Glutamyl-tRNA(Glu) + Diphosphate + AMP (R05578, EC 6.1.1.17). Catalysed by glutamyl-tRNA synthetase: gltX (ACUVWM_06520).
2) L-Glutamyl-tRNA(Glu) => (S)-4-Amino-5-oxopentanoate. L-Glutamyl-tRNA(Glu) + NADPH + H+ <=> (S)-4-Amino-5-oxopentanoate + tRNA(Glu) + NADP+ (R04109, EC 1.2.1.70). Catalysed by glutamyl-tRNA reductase: hemA (ACUVWM_03815).
3) (S)-4-Amino-5-oxopentanoate => 5-Aminolevulinate. Reaction R02272.
4) 5-Aminolevulinate => Porphobilinogen. 2 5-Aminolevulinate <=> Porphobilinogen + 2 H2O (R00036, EC 4.2.1.24). Catalysed by porphobilinogen synthase: hemB (ACUVWM_20350).
5) Porphobilinogen => Hydroxymethylbilane. 4 Porphobilinogen + H2O <=> Hydroxymethylbilane + 4 Ammonia (R00084, EC 2.5.1.61). Catalysed by hydroxymethylbilane synthase: hemC (ACUVWM_18290).
6) Hydroxymethylbilane => Uroporphyrinogen III. Reaction R03165.
7) Uroporphyrinogen III => Coproporphyrinogen III. Uroporphyrinogen III <=> Coproporphyrinogen III + 4 CO2 (R03197, EC 4.1.1.37). Catalysed by uroporphyrinogen decarboxylase: hemE (ACUVWM_15685).
8) Coproporphyrinogen III => Protoporphyrinogen IX. Coproporphyrinogen III + Oxygen <=> Protoporphyrinogen IX + 2 CO2 + 2 H2O (R03220, EC 1.3.3.3). Catalysed by coproporphyrinogen III oxidase: hemF (ACUVWM_20725). Alternatively: Coproporphyrinogen III + 2 S-Adenosyl-L-methionine <=> Protoporphyrinogen IX + 2 CO2 + 2 L-Methionine + 2 5'-Deoxyadenosine (R06895, EC 1.3.98.3). Catalysed by oxygen-independent coproporphyrinogen III oxidase: hemN (ACUVWM_07630).
9) Protoporphyrinogen IX => Protoporphyrin. Reaction R03222 or R09489 or R12605.
10) Protoporphyrin => Heme. Reaction R00310.

## Further reactions
* Uroporphyrinogen I => Coproporphyrinogen I. Uroporphyrinogen I <=> Coproporphyrinogen I + 4 CO2 (R04972, EC 4.1.1.37). Catalysed by uroporphyrinogen decarboxylase: hemE.
* Heme => Heme O. Heme + H2O + trans,trans-Farnesyl diphosphate <=> Heme O + Diphosphate (R07411, EC 2.5.1.141). Catalysed by heme o synthase: cyoE (ACUVWM_01870).
